Monobactam biosynthesis - Erythrobacter aureus
KEGG pathway err00261
Organism: Erythrobacter aureus (Prokaryotes > Bacteria > Alphaproteobacteria > Erythrobacter)
The steps and any description are KEGG's general ones. This genome's genes are matched to them by orthology.
Only part of this genome's gene assignments is listed here.
Class: Metabolism > Biosynthesis of other secondary metabolites

Monobactams are beta-lactam antibiotics containing a monocyclic beta-lactam nucleus, which is structurally different from penicillin and cephalosporin core structures with another fused ring. This diagram shows biosynthesis of nocardicin A, a naturally occurring monobactam, via the pentapeptide formed by condensation of L-4-hydroxyphenylglycine (L-pHPG), L-arginine and L-serine. Other naturally occurring monobactams are also shown but the biosynthetic pathway is not yet fully characterized. Sulfazecin and other 3-aminomonobactamic acid derivatives are derived from serine or threonine, and tabtoxinine-beta-lactam is a phytotoxin. Aztreonam, a synthetic monobactam originally isolated as SQ 26,180 from Chromobacterium violaceum, is the first clinically used monobactam.

## Reactions
  L-Aspartate => 4-Phospho-L-aspartate. ATP + L-Aspartate <=> ADP + 4-Phospho-L-aspartate (R00480, EC 2.7.2.4). Catalysed by aspartate kinase: DVR09_00765.
  Sulfate => Adenylyl sulfate. ATP + Sulfate <=> Diphosphate + Adenylyl sulfate (R00529, EC 2.7.7.4). Catalysed by sulfate adenylyltransferase subunit 2: DVR09_14020.
  Pyruvate + L-Aspartate 4-semialdehyde => (2S,4S)-4-Hydroxy-2,3,4,5-tetrahydrodipicolinate. L-Aspartate 4-semialdehyde + Pyruvate <=> (2S,4S)-4-Hydroxy-2,3,4,5-tetrahydrodipicolinate + H2O (R10147, EC 4.3.3.7). Catalysed by 4-hydroxy-tetrahydrodipicolinate synthase: DVR09_11485.

## Other genes on the map
  DVR09_11015: aspartate-semialdehyde dehydrogenase [K00133; EC 1.2.1.11]
